# Protein biosynthesis > ribosome biogenesis > large ribosomal subunit (LSU) > LSU proteome > component RPL12

Organism: Schrenkiella parvula
Source: MapMan bin assignment (PLAZA 5.0)

Genes assigned to this bin (3):
- Sp6g22240
- Sp4g19500
- Sp5g08910

Identifier: 17.1.2.1.12
Parent bin: Protein biosynthesis > ribosome biogenesis > large ribosomal subunit (LSU) > LSU proteome
